Organism: Pseudomonas fluvialis. Proteins placed by automatic annotation (unreviewed entries).

Sub-pathway: IMP from 5-formamido-1-(5-phospho-D-ribosyl)imidazole-4-carboxamide
Step 1 of 1: IMP cyclohydrolase (EC 3.5.4.10); phosphoribosylaminoimidazolecarboxamide formyltransferase (EC 2.1.2.3). Genes: purH (HNP49_002412, A0A7X0EUW3)
  IMP + H2O = 5-formamido-1-(5-phospho-D-ribosyl)imidazole-4-carboxamide [RHEA:18445]
  (6R)-10-formyltetrahydrofolate + 5-amino-1-(5-phospho-beta-D-ribosyl)imidazole-4-carboxamide = 5-formamido-1-(5-phospho-D-ribosyl)imidazole-4-carboxamide + (6S)-5,6,7,8-tetrahydrofolate [RHEA:22192]

Sub-pathway: N(1)-(5-phospho-D-ribosyl)glycinamide from 5-phospho-alpha-D-ribose 1-diphosphate
Step 1 of 2: amidophosphoribosyltransferase (EC 2.4.2.14). Genes: purF (HNP49_002066, A0A7X0ES45)
  5-phospho-beta-D-ribosylamine + L-glutamate + diphosphate = 5-phospho-alpha-D-ribose 1-diphosphate + L-glutamine + H2O [RHEA:14905]
Step 2 of 2: phosphoribosylamine--glycine ligase (EC 6.3.4.13). Genes: purD (HNP49_002414, A0A7X0BT81)
  5-phospho-beta-D-ribosylamine + glycine + ATP = N(1)-(5-phospho-beta-D-ribosyl)glycinamide + ADP + phosphate + H(+) [RHEA:17453]

Sub-pathway: N(2)-formyl-N(1)-(5-phospho-D-ribosyl)glycinamide from N(1)-(5-phospho-D-ribosyl)glycinamide (10-formyl THF route)
Step 1 of 1: phosphoribosylglycinamide formyltransferase 1 (EC 2.1.2.2). Genes: purN (HNP49_002279, A0A7X0EV13)
  N(1)-(5-phospho-beta-D-ribosyl)glycinamide + (6R)-10-formyltetrahydrofolate = N(2)-formyl-N(1)-(5-phospho-beta-D-ribosyl)glycinamide + (6S)-5,6,7,8-tetrahydrofolate + H(+) [RHEA:15053]

Sub-pathway: N(2)-formyl-N(1)-(5-phospho-D-ribosyl)glycinamide from N(1)-(5-phospho-D-ribosyl)glycinamide (formate route)
Step 1 of 1: phosphoribosylglycinamide formyltransferase 2 (EC 6.3.1.21). Genes: purT (HNP49_001524, A0A7X0BR71)
  N(1)-(5-phospho-beta-D-ribosyl)glycinamide + formate + ATP = N(2)-formyl-N(1)-(5-phospho-beta-D-ribosyl)glycinamide + ADP + phosphate + H(+) [RHEA:24829]

Sub-pathway: 5-amino-1-(5-phospho-D-ribosyl)imidazole from N(2)-formyl-N(1)-(5-phospho-D-ribosyl)glycinamide
Step 1 of 2: phosphoribosylformylglycinamidine synthase (EC 6.3.5.3). Genes: purL (HNP49_001532, A0A7X0EU11)
  N(2)-formyl-N(1)-(5-phospho-beta-D-ribosyl)glycinamide + L-glutamine + ATP + H2O = 2-formamido-N(1)-(5-O-phospho-beta-D-ribosyl)acetamidine + L-glutamate + ADP + phosphate + H(+) [RHEA:17129]
Step 2 of 2: phosphoribosylformylglycinamidine cyclo-ligase (EC 6.3.3.1). Genes: purM (HNP49_002278, A0A7X0EUR3)
  2-formamido-N(1)-(5-O-phospho-beta-D-ribosyl)acetamidine + ATP = 5-amino-1-(5-phospho-beta-D-ribosyl)imidazole + ADP + phosphate + H(+) [RHEA:23032]

Sub-pathway: 5-amino-1-(5-phospho-D-ribosyl)imidazole-4-carboxylate from 5-amino-1-(5-phospho-D-ribosyl)imidazole (N5-CAIR route)
Step 1 of 2: 5-(carboxyamino)imidazole ribonucleotide synthase (EC 6.3.4.18). Genes: purK (HNP49_000765, A0A7X0BPZ4)
  5-amino-1-(5-phospho-beta-D-ribosyl)imidazole + hydrogencarbonate + ATP = 5-carboxyamino-1-(5-phospho-D-ribosyl)imidazole + ADP + phosphate + 2 H(+) [RHEA:19317]
Step 2 of 2: 5-(carboxyamino)imidazole ribonucleotide mutase (EC 5.4.99.18). Genes: purE (HNP49_000766, A0A7X0BSB7)
  5-carboxyamino-1-(5-phospho-D-ribosyl)imidazole + H(+) = 5-amino-1-(5-phospho-D-ribosyl)imidazole-4-carboxylate [RHEA:13193]

Sub-pathway: 5-amino-1-(5-phospho-D-ribosyl)imidazole-4-carboxamide from 5-amino-1-(5-phospho-D-ribosyl)imidazole-4-carboxylate
Step 1 of 2: phosphoribosylaminoimidazolesuccinocarboxamide synthase (EC 6.3.2.6). Genes: purC (HNP49_002224, A0A7X0BV56)
  5-amino-1-(5-phospho-D-ribosyl)imidazole-4-carboxylate + L-aspartate + ATP = (2S)-2-[5-amino-1-(5-phospho-beta-D-ribosyl)imidazole-4-carboxamido]succinate + ADP + phosphate + 2 H(+) [RHEA:22628]
Step 2 of 2: adenylosuccinate lyase (EC 4.3.2.2). Genes: HNP49_003233 (A0A7X0BUF5)
  N(6)-(1,2-dicarboxyethyl)-AMP = fumarate + AMP [RHEA:16853]
  (2S)-2-[5-amino-1-(5-phospho-beta-D-ribosyl)imidazole-4-carboxamido]succinate = 5-amino-1-(5-phospho-beta-D-ribosyl)imidazole-4-carboxamide + fumarate [RHEA:23920]

Sub-pathway: formate from 10-formyl-5,6,7,8-tetrahydrofolate
Step 1 of 1: formyltetrahydrofolate deformylase (EC 3.5.1.10). Genes: purU (HNP49_001657, A0A7X0BRL7)
  (6R)-10-formyltetrahydrofolate + H2O = (6S)-5,6,7,8-tetrahydrofolate + formate + H(+) [RHEA:19833]

Pathway: IMP biosynthesis via de novo pathway (purine metabolism) in Pseudomonas fluvialis.
